Ubiquinone and other terpenoid-quinone biosynthesis in Methanosarcina thermophila TM-1
Subsystem of KBase model GCF_000969885.1, a genome-scale metabolic model of Methanosarcina thermophila TM-1. It holds 11 reactions and 4 genes.
The model file names no subsystems; reactions are grouped by the subsystem or pathway that their identifiers have in BiGG, VMH, KEGG or MetaCyc, so a group may be only a fragment of its pathway.

1. L-Tyrosine:2-oxoglutarate aminotransferase, EC 2.6.1.1, 2.6.1.5, 2.6.1.57
   2-Oxoglutarate + L-Tyrosine ⇌ L-Glutamate + p-hydroxyphenylpyruvate  (cytosol)
   Genes: (MSTHT_RS04425 and MSTHT_RS06405 and MSTHT_RS00150 and hisC) or MSTHT_RS04425 or hisC

2. Chorismate hydroxymutase, EC 5.4.4.2, 5.4.99.6
   Chorismate → Isochorismate  (cytosol)

3. (1R,6R)-6-hydroxy-2-succinylcyclohexa-2,4-diene-1-carboxylate hydrolyase (2-succinylbenzoate-forming), EC 4.2.1.113
   SHCHC → H2O + Succinylbenzoate  (cytosol)

4. O-Succinylbenzoate:CoA ligase (AMP-forming), EC 6.2.1.26
   ATP + CoA + Succinylbenzoate → PPi + AMP + H+ + Succinylbenzoyl-CoA  (cytosol)

5. O-Succinylbenzoyl-CoA 1,4-dihydroxy-2-naphthoate-lyase, EC 4.1.3.36
   Succinylbenzoyl-CoA → CoA + 1-4-Dihydroxy-2-naphthoate  (cytosol)

6. all-trans-octaprenyl-diphosphate:4-hydroxybenzoate 3-octaprenyltransferase, EC 2.5.1.-, 2.5.1.39
   4-Hydroxybenzoate + Farnesylfarnesylgeraniol → PPi + H+ + 3-Octaprenyl-4-hydroxybenzoate  (cytosol)

7. 3-octaprenyl-4-hydroxybenzoate carboxy-lyase, EC 4.1.1.-
   H+ + 3-Octaprenyl-4-hydroxybenzoate → CO2 + 2-Octaprenylphenol  (cytosol)

8. S-adenosyl-L-methionine:3-(all-trans-octaprenyl)benzene-1,2-diol 2-O-methyltransferase, EC 2.1.1.222
   S-Adenosyl-L-methionine + 2-Octaprenyl-6-hydroxyphenol → S-Adenosyl-homocysteine + H+ + 2-Octaprenyl-6-methoxyphenol  (cytosol)

9. rxn03397_c0, EC 2.1.1.201
   S-Adenosyl-L-methionine + 2-Octaprenyl-6-methoxy-1,4-benzoquinone → S-Adenosyl-homocysteine + H+ + 2-Octaprenyl-3-methyl-6-methoxy-1,4-benzoquinone  (cytosol)

10. 2-Octaprenyl-3-methyl-6-methoxy-1,4-benzoquinone ,NADPH2:oxygen oxidoreductase, EC 1.14.13.-
   NADPH + O2 + H+ + 2-Octaprenyl-3-methyl-6-methoxy-1,4-benzoquinone → H2O + NADP + 2-Octaprenyl-3-methyl-5-hydroxy-6-methoxy-1,4-benzoquinone  (cytosol)

11. 3-demethylubiquinone-9 3-o-methyltransferase, EC 2.1.1.64
   S-Adenosyl-L-methionine + 2-Octaprenyl-3-methyl-5-hydroxy-6-methoxy-1,4-benzoquinone → S-Adenosyl-homocysteine + H+ + Ubiquinone-8  (cytosol)